Glycerophospholipid metabolism in Allosphingosinicella ginsenosidimutans

Class: Membrane lipid metabolism. Proteins placed by automatic annotation (unreviewed entries).

Member: glycerol-3-phosphate dehydrogenase [NAD(P)(+)] (EC 1.1.1.94); glycerol-3-phosphate dehydrogenase (NAD(+)) (EC 1.1.1.8). Genes: gpsA (FRZ32_05860, A0A5C6TSA4)
  sn-glycerol 3-phosphate + NAD(+) = dihydroxyacetone phosphate + NADH + H(+) [RHEA:11092]
  sn-glycerol 3-phosphate + NADP(+) = dihydroxyacetone phosphate + NADPH + H(+) [RHEA:11096]
